# Lipopolysaccharide biosynthesis - Fischerella sp. NIES-3754
KEGG pathway fis00540
Organism: Fischerella sp. NIES-3754 (Prokaryotes > Bacteria > Cyanobacteriota > Fischerella)
Projected from a reference pathway through KEGG orthologs, so not all of it need apply to this organism.
Class: Metabolism > Glycan biosynthesis and metabolism

Lipopolysaccharide (LPS) is the major component of the outer membrane of Gram-negative bacteria consisting of three domains: a hydrophobic anchor called lipid A, a non-repeating core oligosaccharide (OS) and a repetitive glycan polymer called O-antigen or O-polysaccharide (O-PS). The enzymes for the biosynthesis of lipid A are well conserved among Gram-negative bacterial species. The core OS connecting lipid A with O-antigen is divided into inner and outer parts. Five core types, K-12 and R1-R4, are identified in Escherichia coli, with the common inner part composed of Kdo (ketodeoxyoctulosonic acid) and Hep (heptose) residues and the outer part made of various sugar residues. O-antigen is the most variable part used for serotyping of pathogenic Escherichia coli, where about 170 types are known. All three domains are involved in toxicity, pathogenicity, antimicrobial resistance and other activities.

## Reactions
UDP-N-acetyl-alpha-D-glucosamine => UDP-3-O-(3-hydroxytetradecanoyl)-N-acetylglucosamine. (3R)-3-Hydroxytetradecanoyl-[acyl-carrier protein] + UDP-N-acetyl-alpha-D-glucosamine <=> Acyl-carrier protein + UDP-3-O-(3-hydroxytetradecanoyl)-N-acetylglucosamine (R04567, EC 2.3.1.129). Catalysed by UDP-N-acetylglucosamine acyltransferase: FIS3754_38090.
UDP-3-O-(3-hydroxytetradecanoyl)-N-acetylglucosamine => UDP-3-O-(3-hydroxytetradecanoyl)-D-glucosamine. UDP-3-O-(3-hydroxytetradecanoyl)-N-acetylglucosamine + H2O <=> UDP-3-O-(3-hydroxytetradecanoyl)-D-glucosamine + Acetate (R04587, EC 3.5.1.108). Catalysed by UDP-3-O-[3-hydroxymyristoyl] N-acetylglucosamine deacetylase: FIS3754_38070.
UDP-3-O-(3-hydroxytetradecanoyl)-D-glucosamine => UDP-2,3-bis(3-hydroxytetradecanoyl)glucosamine. UDP-3-O-(3-hydroxytetradecanoyl)-D-glucosamine + (3R)-3-Hydroxytetradecanoyl-[acyl-carrier protein] <=> UDP-2,3-bis(3-hydroxytetradecanoyl)glucosamine + Acyl-carrier protein (R04550, EC 2.3.1.191). Catalysed by UDP-3-O-[3-hydroxymyristoyl] glucosamine N-acyltransferase: FIS3754_20320.
UDP-2,3-bis(3-hydroxytetradecanoyl)glucosamine + Lipid X => Lipid A disaccharide. UDP-2,3-bis(3-hydroxytetradecanoyl)glucosamine + Lipid X <=> UDP + Lipid A disaccharide (R04606, EC 2.4.1.182). Catalysed by lipid-A-disaccharide synthase: FIS3754_38100.
